UDP-alpha-D-glucuronate biosynthesis in Streptomyces montanus

Class: Nucleotide-sugar biosynthesis. Proteins placed by automatic annotation (unreviewed entries).

Sub-pathway: UDP-alpha-D-glucuronate from UDP-alpha-D-glucose
Step 1 of 1: UDP-glucose 6-dehydrogenase (EC 1.1.1.22). Genes: FE633_11840 (A0A5R9FWX0)
  UDP-alpha-D-glucose + 2 NAD(+) + H2O = UDP-alpha-D-glucuronate + 2 NADH + 3 H(+) [RHEA:23596]
